Organism: Pedobacter hiemivivus. Proteins placed by automatic annotation (unreviewed entries).

Sub-pathway: L-histidine from 5-phospho-alpha-D-ribose 1-diphosphate
Step 1 of 9: ATP phosphoribosyltransferase (EC 2.4.2.17). Genes: hisG (EZ444_05670, A0A4U1GQG3)
  1-(5-phospho-beta-D-ribosyl)-ATP + diphosphate = 5-phospho-alpha-D-ribose 1-diphosphate + ATP [RHEA:18473]
Step 3 of 9: phosphoribosyl-AMP cyclohydrolase (EC 3.5.4.19); phosphoribosyl-ATP diphosphatase (EC 3.6.1.31). Genes: hisI (EZ444_05635, A0A4V2MKM8)
  1-(5-phospho-beta-D-ribosyl)-5'-AMP + H2O = 1-(5-phospho-beta-D-ribosyl)-5-[(5-phospho-beta-D-ribosylamino)methylideneamino]imidazole-4-carboxamide [RHEA:20049]
  1-(5-phospho-beta-D-ribosyl)-ATP + H2O = 1-(5-phospho-beta-D-ribosyl)-5'-AMP + diphosphate + H(+) [RHEA:22828]
Step 4 of 9: 1-(5-phosphoribosyl)-5-[(5-phosphoribosylamino)methylideneamino]imidazole-4-carboxamide isomerase (EC 5.3.1.16). Genes: hisA (EZ444_05645, A0A4R0NF37)
  1-(5-phospho-beta-D-ribosyl)-5-[(5-phospho-beta-D-ribosylamino)methylideneamino]imidazole-4-carboxamide = 5-[(5-phospho-1-deoxy-D-ribulos-1-ylimino)methylamino]-1-(5-phospho-beta-D-ribosyl)imidazole-4-carboxamide [RHEA:15469]
Step 5 of 9: imidazole glycerol-phosphate synthase (EC 4.3.2.10). Genes: hisF (EZ444_05640, A0A4U1GLW3)
  5-[(5-phospho-1-deoxy-D-ribulos-1-ylimino)methylamino]-1-(5-phospho-beta-D-ribosyl)imidazole-4-carboxamide + L-glutamine = D-erythro-1-(imidazol-4-yl)glycerol 3-phosphate + 5-amino-1-(5-phospho-beta-D-ribosyl)imidazole-4-carboxamide + L-glutamate + H(+) [RHEA:24793]
Step 5 of 9: imidazole glycerol-phosphate synthase (EC 4.3.2.10); glutaminase (EC 3.5.1.2). Genes: hisH (EZ444_05650, A0A4R0NE93)
  5-[(5-phospho-1-deoxy-D-ribulos-1-ylimino)methylamino]-1-(5-phospho-beta-D-ribosyl)imidazole-4-carboxamide + L-glutamine = D-erythro-1-(imidazol-4-yl)glycerol 3-phosphate + 5-amino-1-(5-phospho-beta-D-ribosyl)imidazole-4-carboxamide + L-glutamate + H(+) [RHEA:24793]
  L-glutamine + H2O = L-glutamate + NH4(+) [RHEA:15889]
Step 6 of 9: imidazoleglycerol-phosphate dehydratase (EC 4.2.1.19); histidinol-phosphatase (EC 3.1.3.15). Genes: hisB (EZ444_05655, A0A4R0NEA5)
  D-erythro-1-(imidazol-4-yl)glycerol 3-phosphate = 3-(imidazol-4-yl)-2-oxopropyl phosphate + H2O [RHEA:11040]
  L-histidinol phosphate + H2O = L-histidinol + phosphate [RHEA:14465]
Step 7 of 9: histidinol-phosphate transaminase (EC 2.6.1.9). Genes: hisC (EZ444_05660, A0A4R0NEA7)
  L-histidinol phosphate + 2-oxoglutarate = 3-(imidazol-4-yl)-2-oxopropyl phosphate + L-glutamate [RHEA:23744]
Step 9 of 9: histidinol dehydrogenase (EC 1.1.1.23). Genes: hisD (EZ444_05665, A0A4R0NHG2)
  L-histidinol + 2 NAD(+) + H2O = L-histidine + 2 NADH + 3 H(+) [RHEA:20641]

Pathway: L-histidine biosynthesis (amino-acid biosynthesis) in Pedobacter hiemivivus.
